One subsystem of AGORA2 Ochrobactrum anthropi FRAF13, a genome-scale metabolic model of Ochrobactrum anthropi FRAF13, version 2.01: 3 reactions and 2 genes.
Reactions are grouped by the subsystem they have in other AGORA2 strains.

reaction | equation | compartment | EC | gene rule | PMID
Dimethylallyltranstransferase | Dimethylallyl diphosphate + Isopentenyl diphosphate -> Geranyl diphosphate + Diphosphate | cytoplasm | 2.5.1.1 | Ochrobactrum_anthropi_FRAF13__.RAST.CDS.4115 and unknown genes | -
Geranyltranstransferase | Geranyl diphosphate + Isopentenyl diphosphate -> Farnesyl diphosphate + Diphosphate | cytoplasm | 2.5.1.10 | unknown genes and Ochrobactrum_anthropi_FRAF13__.RAST.CDS.4115 | -
Farnesyltranstransferase (Trans, Trans, Cis-Geranylgeranyl Diphosphate-Generating) | Farnesyl diphosphate + Isopentenyl diphosphate -> Diphosphate + trans,trans,cis-Geranylgeranyl diphosphate | cytoplasm | 2.5.1.- | Ochrobactrum_anthropi_FRAF13__.RAST.CDS.2130 | -

Genes: Ochrobactrum_anthropi_FRAF13__.RAST.CDS.4115, Ochrobactrum_anthropi_FRAF13__.RAST.CDS.2130

Subsystem: Cholesterol metabolism